Protoheme IX farnesyltransferase, mitochondrial (COX10, UniProt A5D7D6)

Organism: Bos taurus
EC: 2.5.1.-

Reactions catalysed:
Heme + Farnesyl pyrophosphate => Heme O

Function:
Converts protoheme IX and farnesyl diphosphate to heme O.